Schizosaccharomyces_pombe (Yeast-Species-GEMs, models): Phenylalanine metabolism
Organism: Schizosaccharomyces pombe
15 reactions and 10 genes.

reaction | equation | compartment | EC | gene rule | PMID
aldehyde dehydrogenase (3-aminopropanal, NAD) | 3-aminopropanal + H2O + NAD → beta-alanine + 2 H+ + NADH | cytoplasm | 1.2.1.3 | YLX7_SCHPO or BADH_SCHPO | -
aldehyde dehydrogenase (phenylacetaldehyde, NAD) | H2O + NAD + phenylacetaldehyde → 2 H+ + NADH + phenylacetic acid | cytoplasm | 1.2.1.3 | YLX7_SCHPO | -
acetaldehyde dehydrogenase | acetaldehyde + H2O + NAD → acetate + H+ + NADH | cytoplasm | 1.2.1.3 | YLX7_SCHPO or YF19_SCHPO | -
2-aminoadipate transaminase | 2-oxoadipic acid + L-glutamate ⇌ 2-oxoglutarate + L-2-aminoadipate | cytoplasm | 2.6.1.39, 2.6.1.57, 2.6.1.7 | YDT4_SCHPO or AATR2_SCHPO or AATR3_SCHPO or AATR1_SCHPO | -
aspartate transaminase | 2-oxoglutarate + L-aspartate ⇌ L-glutamate + oxaloacetate | cytoplasm | 2.6.1.1 | AATC_SCHPO or AATM_SCHPO | -
histidinol-phosphate transaminase | 3-(imidazol-4-yl)-2-oxopropyl dihydrogen phosphate + L-glutamate → 2-oxoglutarate + L-histidinol phosphate | cytoplasm | 2.6.1.9 | HIS8_SCHPO | -
L-erythro-4-hydroxyglutamate:2-oxoglutarate aminotransferase | 2-oxoglutarate + erythro-4-hydroxy-L-glutamic acid → 4-hydroxy-2-oxoglutarate + L-glutamate | cytoplasm | 2.6.1.1 | AATC_SCHPO | -
phenylalanine transaminase | 2-oxoglutarate + L-phenylalanine ⇌ keto-phenylpyruvate + L-glutamate | cytoplasm | 2.6.1.39, 2.6.1.57 | AATR2_SCHPO or AATR3_SCHPO or AATR1_SCHPO | -
tyrosine transaminase | 3-(4-hydroxyphenyl)pyruvate + L-glutamate ⇌ 2-oxoglutarate + L-tyrosine | cytoplasm | 2.6.1.39, 2.6.1.57 | AATR2_SCHPO or AATR3_SCHPO or AATR1_SCHPO | -
tryptophan transaminase | 2-oxoglutarate + L-tryptophan → indole-3-pyruvate + L-glutamate | cytoplasm | 2.6.1.39, 2.6.1.57 | AATR2_SCHPO or AATR3_SCHPO or AATR1_SCHPO | -
aspartate transaminase | L-glutamate + oxaloacetate → 2-oxoglutarate + L-aspartate | mitochondrion | 2.6.1.1 | AATM_SCHPO | -
L-erythro-4-hydroxyglutamate:2-oxoglutarate aminotransferase | 2-oxoglutarate + erythro-4-hydroxy-L-glutamic acid → 4-hydroxy-2-oxoglutarate + L-glutamate | mitochondrion | 2.6.1.1 | AATM_SCHPO | -
aspartate transaminase | 2-oxoglutarate + L-aspartate ⇌ L-glutamate + oxaloacetate | peroxisome | 2.6.1.1 | AATC_SCHPO | -
tyrosine transaminase | 3-(4-hydroxyphenyl)pyruvate + L-glutamate → 2-oxoglutarate + L-tyrosine | peroxisome | 2.6.1.1 | AATC_SCHPO | -
L-erythro-4-hydroxyglutamate:2-oxoglutarate aminotransferase | 2-oxoglutarate + erythro-4-hydroxy-L-glutamic acid → 4-hydroxy-2-oxoglutarate + L-glutamate | peroxisome | 2.6.1.1 | AATC_SCHPO | -

Genes: YDT4_SCHPO, AATR2_SCHPO, AATR3_SCHPO, AATR1_SCHPO, YLX7_SCHPO, BADH_SCHPO, AATC_SCHPO, AATM_SCHPO, HIS8_SCHPO, YF19_SCHPO